# Integrated stress response (ISR) signaling pathway - Desmodus rotundus (common vampire bat)
KEGG pathway dro04156
Organism: Desmodus rotundus (common vampire bat) (Eukaryotes > Animals > Mammals > Chiroptera)
Derived from the reference map by orthology, which does not show that the pathway is active here.
Class: Cellular Processes > Cell growth and death

[Genes]
  EIF2S1 (112311304): eukaryotic translation initiation factor 2 subunit 1 [K03237]
  EIF2S2 (112303844): eukaryotic translation initiation factor 2 subunit 2 [K03238]
  EIF2B1 (112310659): translation initiation factor eIF-2B subunit alpha isoform X1 [K03239]
  EIF2B5 (112307901): translation initiation factor eIF-2B subunit epsilon [K03240]
  EIF2B3 (112314548): translation initiation factor eIF-2B subunit gamma isoform X1 [K03241]
  112306837: translation initiation factor 2 subunit 3 [K03242]
  EIF2S3 (112313378): translation initiation factor 2 subunit 3 [K03242]
  EIF2B4 (112297787): translation initiation factor eIF-2B subunit delta isoform X1 [K03680]
  EIF2B2 (112311651): translation initiation factor eIF-2B subunit beta isoform X1 [K03754]
  HSPA9 (112318070): stress-70 protein, mitochondrial [K04043]
  HSPD1 (112308077): 60 kDa heat shock protein, mitochondrial [K04077; EC 5.6.1.7]
  HSP90AB1 (112302203): LOW QUALITY PROTEIN: heat shock protein HSP 90-beta [K04079]
  HSP90AA1 (112311492): heat shock protein HSP 90-alpha [K04079]
  ATF4 (112321682): cyclic AMP-dependent transcription factor ATF-4 [K04374]
  DDIT3 (112319047): DNA damage-inducible transcript 3 protein [K04452]
  112305008: tumor necrosis factor receptor superfamily member 10A-like [K04722]
  112317424: tumor necrosis factor receptor superfamily member 10B-like [K04722]
  PPP1CB (112297802): serine/threonine-protein phosphatase PP1-beta catalytic subunit [K06269; EC 3.1.3.16]
  PPP1CC (112310655): serine/threonine-protein phosphatase PP1-gamma catalytic subunit [K06269; EC 3.1.3.16]
  PPP1CA (112317227): serine/threonine-protein phosphatase PP1-alpha catalytic subunit [K06269; EC 3.1.3.16]
  MTOR (112299108): serine/threonine-protein kinase mTOR isoform X1 [K07203; EC 2.7.11.1]
  RPTOR (112298706): regulatory-associated protein of mTOR [K07204]
  CHAC2 (112297924): glutathione-specific gamma-glutamylcyclotransferase 2 [K07232; EC 4.3.2.7]
  CHAC1 (112311064): glutathione-specific gamma-glutamylcyclotransferase 1 [K07232; EC 4.3.2.7]
  MLST8 (112298308): target of rapamycin complex subunit LST8 [K08266]
  DDIT4 (112305601): DNA damage-inducible transcript 4 protein [K08270]
  GABARAPL2 (112300737): gamma-aminobutyric acid receptor-associated protein-like 2 [K08341]
  GABARAP (112308640): gamma-aminobutyric acid receptor-associated protein [K08341]
  GABARAPL1 (112321793): gamma-aminobutyric acid receptor-associated protein-like 1 [K08341]
  LONP1 (112312463): lon protease homolog, mitochondrial [K08675; EC 3.4.21.53]
  EIF2AK3 (112297566): eukaryotic translation initiation factor 2-alpha kinase 3 isoform X1 [K08860; EC 2.7.11.1]
  ATF3 (112296603): activating transcription factor 3 [K09032]
  ATF5 (112310149): activating transcription factor 5 [K09044]
  HSPA5 (112306383): endoplasmic reticulum chaperone BiP [K09490; EC 5.6.1.10]
  BBC3 (112312833): bcl-2-binding component 3 [K10132]
  TELO2 (112298470): telomere length regulation protein TEL2 homolog [K11137]
  PPP1R15A (112310205): protein phosphatase 1 regulatory subunit 15A isoform X1 [K14019]
  trnM (17046635): tRNA-Met [K14230]
  AKT1S1 (112310069): proline-rich AKT1 substrate 1 [K16184]
  EIF2AK1 (112319445): eukaryotic translation initiation factor 2-alpha kinase 1 isoform X1 [K16194; EC 2.7.11.1]
  EIF2AK2 (112298045): interferon-induced, double-stranded RNA-activated protein kinase [K16195; EC 2.7.11.1]
  EIF2AK4 (112311276): eIF-2-alpha kinase GCN2 isoform X1 [K16196; EC 2.7.11.1]
  PPP1R15B (112317956): protein phosphatase 1 regulatory subunit 15B isoform X1 [K17558]
  TRIB3 (112304156): tribbles homolog 3 [K19518]
  GRB10 (112306975): growth factor receptor-bound protein 10 [K20064]
  DEPTOR (112315316): DEP domain-containing mTOR-interacting protein [K20402]
  TTI1 (112303869): TELO2-interacting protein 1 homolog [K20403]
  FGF21 (112310055): fibroblast growth factor 21 [K22429]
  CHCHD2 (112315014): coiled-coil-helix-coiled-coil-helix domain-containing protein 2 [K22758]
  CHCHD10 (112301750): coiled-coil-helix-coiled-coil-helix domain-containing protein 10 [K22759]
  OMA1 (112314643): metalloendopeptidase OMA1, mitochondrial [K23010; EC 3.4.24.-]
